Organism: Metabacillus sediminilitoris. Proteins placed by automatic annotation (unreviewed entries).

Member: tRNA-guanosine(34) preQ1 transglycosylase (EC 2.4.2.29). Genes: tgt (E6W99_04010, A0A4S4C2C1)
  7-aminomethyl-7-carbaguanine + guanosine(34) in tRNA = 7-aminomethyl-7-carbaguanosine(34) in tRNA + guanine [RHEA:24104]
Member: S-adenosylmethionine:tRNA ribosyltransferase-isomerase (EC 2.4.99.17). Genes: queA (E6W99_04015, A0A4S4C2B6)
  7-aminomethyl-7-carbaguanosine(34) in tRNA + S-adenosyl-L-methionine = epoxyqueuosine(34) in tRNA + adenine + L-methionine + 2 H(+) [RHEA:32155]
Member: epoxyqueuosine reductase (EC 1.17.99.6). Genes: queG (E6W99_10080, A0A4S4C354)
  epoxyqueuosine(34) in tRNA + AH2 = queuosine(34) in tRNA + A + H2O [RHEA:32159]

Pathway: tRNA-queuosine biosynthesis (trna modification) in Metabacillus sediminilitoris.
